EMBL GEMs Pediococcus ethanolidurans DSM 22301, a genome-scale metabolic model of Pediococcus ethanolidurans DSM 22301: subsystems with one or two reactions
The model file names no subsystems; reactions are grouped by the subsystem or pathway that their identifiers have in BiGG, VMH, KEGG or MetaCyc, so a group may be only a fragment of its pathway.

Ubiquinone and other terpenoid-quinone biosynthesis
- 2-Oxoglutarate + H+ + Isochorismate => 2-Succinyl-6-hydroxy-2,4-cyclohexadiene-1-carboxylate + CO2 + Pyruvate in the cytosol. 2 succinyl 6 hydroxy 2 4 cyclohexadiene 1 carboxylate synthase (EC 2.2.1.9, 2.5.1.64, 4.1.1.71), no gene assigned.

Vitamins & Cofactor Biosynthesis
- Acyl carrier protein + H2O => Apoprotein + H+ + Pantetheine 4'-phosphate in the cytosol. [acyl-carrier-protein] phosphodiesterase (EC 3.1.4.14), encoded by WP_057808128.1.

Pyruvate Met
- Acetyl phosphate + H2O => Acetate + H+ + Phosphate in the cytosol. Acylphosphatase (2) (EC 3.6.1.7), encoded by AB3219_RS09305 [WP_057806317_1].

Nucleotides
- DAMP + DATP <=> 2 DADP in the cytosol. Adenylate kinase (d form), encoded by AB3219_RS10305 [WP_057807175_1].
- ATP + H+ + Sulfate => Adenosine 5'-phosphosulfate + Diphosphate in the cytosol. Sulfate adenylyltransferase (EC 2.7.7.4), encoded by WP_057806469.1.

Purine metabolism
- 5-Amino-1-(5-Phospho-D-ribosyl)imidazole-4-carboxamide + ATP + Formate => ADP + 5-Formamido-1-(5-phospho-D-ribosyl)imidazole-4-carboxamide + Phosphate in the cytosol. AICART2 (EC 6.3.4.23), no gene assigned.
- ATP + Deoxyadenosine => ADP + DAMP + H+ in the cytosol. Deoxyadenosine kinase (EC 2.7.1.76), encoded by WP_057807770.1.

Glycerolipid metabolism
- D-Glyceraldehyde + H+ + NADPH => Glycerol + NADP+ in the cytosol. Alcohol dehydrogenase  glycerol  NADP (EC 1.1.1.72), encoded by AB3219_RS00750 [WP_057805959_1] or WP_057807366.1.

Redox Metabolism
- Formaldehyde + H2O + NAD+ => Formate + 2 H+ + NADH in the cytosol. Aldehyde dehydrogenase  formaldehyde  NAD (EC 1.2.1.46), encoded by WP_057805102.1.

Starch metabolism
- 199 H2O + Amylose (n=300 repeat units, alpha-1,4-glc) => 100 D-Glucose + 100 Maltose in the extracellular space. Amylose hydrolysis by alpha-1,4-amylase, encoded by WP_057805341.1.

beta-Alanine metabolism
- Beta-Alanine + Pyruvate <=> L-Alanine + Malonate semialdehyde in the cytosol. B alanine pyruvate aminotransferase (EC 2.6.1.18), no gene assigned.

ATP-driven transport
- ATP [cytosol] + H2O [cytosol] + L-Arginine [extracellular space] => ADP [cytosol] + L-Arginine [cytosol] + H+ [cytosol] + Phosphate [cytosol]. L-arginine transport via ABC system (EC 3.6.3.21), encoded by WP_057806854.1 and WP_057807052.1 and WP_057807129.1.
- ATP [cytosol] + H2O [cytosol] + L-Lysine [extracellular space] => ADP [cytosol] + H+ [cytosol] + L-Lysine [cytosol] + Phosphate [cytosol]. L-lysine transport via ABC system (EC 3.6.3.21), encoded by WP_057807769.1.

Aromatic Compound degradation
- NAD+ + Benzyl alcohol <=> H+ + NADH + Benzaldehyde in the cytosol. Benzyl alcohol dehydrogenase (EC 1.1.1.90), encoded by WP_057807462.1.
- H2O + NAD+ + Benzaldehyde => 2 H+ + NADH + Benzoate in the cytosol. Benzaldehyde dehydrogenase (EC 1.2.1.29), no gene assigned.

Alternate Carbon and Nitrogen source, Amines and Polyamines Metabolism
- H2O + Choline sulfate => Choline + H+ + Sulfate in the cytosol. CHOLINE-SULFATASE-RXN (EC 3.1.6.6), encoded by WP_057804918.1.

Secondary transporters
- H+ [extracellular space] + Chorismate [extracellular space] <=> Chorismate [cytosol] + H+ [cytosol]. Chorismate transport inout via proton symport, no gene assigned.

Other Amino Acid Metabolism
- D-Alanine + H2O + O2 => Hydrogen peroxide + Ammonium + Pyruvate in the cytosol. D amino acid oxidase (EC 1.4.3.3), encoded by WP_057805656.1.

Folate biosynthesis
- Dihydroneopterin => Glycolaldehyde + 2 Amino 4 hydroxy 6 hydroxymethyl 7 8 dihydropteridine in the cytosol. Dihydroneopterin aldolase, encoded by folB [WP_074693892_1].
- 4-Aminobenzoate + 2 Amino 4 hydroxy 6 hydroxymethyl 7 8 dihydropteridine => Dihydropteroate + H2O in the cytosol. Dihydropteroate synthase, encoded by WP_057806497.1.

Polyprenyl Metabolism
- Farnesyl diphosphate + 7 Isopentenyl diphosphate => 7 Diphosphate + All trans Decaprenyl diphosphate in the cytosol. Decaprenyl synthase (EC 2.5.1.91), no gene assigned.
- Isopentenyl diphosphate + All trans Decaprenyl diphosphate => Diphosphate + Undecaprenyl diphosphate in the cytosol. Undecaprenyl-diphosphate synthase, encoded by WP_082623522.1.

Fructose and mannose metabolism
- D-Fructose 1-phosphate <=> Dihydroxyacetone phosphate + D-Glyceraldehyde in the cytosol. D Fructose 1 phosphate D glyceraldehyde 3 phosphate lyase (EC 4.1.2.13), encoded by WP_057804900.1 or AB3219_RS06790 [WP_057807955_1].

Phosphate and sulfur
- Methanesulfonate + O2 + Flavin mononucleotide reduced => Formaldehyde + FMN + H+ + H2O + Sulfite in the cytosol. FmnRD dependent monooxygenase  methanesulfonate, no gene assigned.

Energy Metabolism
- 2 Fe3+ [extracellular space] + Ubiquinol [cytosol] => 2 Fe2+ [extracellular space] + 2 H+ [extracellular space] + Ubiquinone [cytosol]. Quinon:iron(III) oxidoreductase, no gene assigned.

Membrane bioenergetics
- FMN + H+ + NADPH => NADP+ + Flavin mononucleotide reduced in the cytosol. FMN reductase  NADPH dependent, encoded by WP_057805938.1.

Citric Acid Cycle
- Fumarate + H2O <=> L-Malate in the cytosol. Fumarase (EC 4.2.1.2), encoded by WP_057806993.1.
- L-Malate + NAD+ <=> H+ + NADH + Oxaloacetate in the cytosol. Malate dehydrogenase (EC 1.1.1.37), encoded by WP_057807298.1.

Glutamate metabolism
- ATP + L-Glutamate + Ammonium => ADP + L-Glutamine + H+ + Phosphate in the cytosol. Glutamine synthetase (EC 6.3.1.2), encoded by AB3219_RS09185 [WP_057806279_1].

Putative Transporters
- 4-Aminobutanoate [cytosol] + L-Glutamate [extracellular space] <=> L-Glutamate [cytosol] + 4-Aminobutanoate [extracellular space]. 4-aminobutyrate/glutamate antiport, encoded by WP_057807857.1.

Glyoxylate Metabolism
- ATP + (R)-Glycerate => 3-Phospho-D-glycerate + ADP + H+ in the cytosol. Glycerate kinase (EC 2.7.1.31), encoded by WP_057806775.1.

Glycogen Metabolism
- 1124 H2O + Glycogen (n=1500 repeat units) (glc alpha 1,4/6 glc) => 750 D-Glucose + 375 Maltose in the extracellular space. Glycogen hydrolysis by samylases, encoded by WP_057805341.1.

Glyoxylate and dicarboxylate metabolism
- Glycolate + O2 => Glyoxylate + Hydrogen peroxide in the cytosol. Glycolate oxidase (EC 1.1.3.15), encoded by WP_057805083.1.
- Glycine + H2O + O2 => Glyoxylate + Hydrogen peroxide + Ammonium in the cytosol. Glycine oxidase (EC 1.4.3.19, 1.4.3.3), encoded by WP_057805656.1.

Glutathione metabolism
- 2 Reduced glutathione + Hydrogen peroxide => Oxidized glutathione + 2 H2O in the cytosol. Glutathione peridoxase (EC 1.11.1.9), encoded by WP_057805282.1.

Central Metabolism
- Myo-Inositol + NAD+ => H+ + NADH + 2-Inosose in the cytosol. Inositol 2-dehydrogenase (EC 1.1.1.18), encoded by WP_057805021.1 or WP_057806699.1.

Inositol phosphate metabolism
- D-Glucose 6-phosphate => 1D-myo-Inositol 1-phosphate in the cytosol. Myo Inositol 1 phosphate synthase (EC 5.5.1.4), no gene assigned.

Inositol Metabolism
- CoA + Malonate semialdehyde + NAD+ => Acetyl-CoA + CO2 + NADH in the cytosol. Methylmalonate-semialdehyde dehydrogenase (malonic semialdehyde) (EC 1.2.1.27), no gene assigned.

Nicotinate and nicotinamide metabolism
- H+ + Nicotinate + 5-Phospho-alpha-D-ribose 1-diphosphate => Nicotinate D-ribonucleotide + Diphosphate in the cytosol. NAPRTase (EC 2.4.2.11), encoded by WP_057805692.1.

Biomass and maintenance functions
- ATP + H2O => ADP + H+ + Phosphate in the cytosol. Nucleoside-triphosphatase (ATP) (EC 3.6.4.9), encoded by WP_057806138.1 or WP_057806220.1 or WP_057807999.1.
- ATP + H2O => ADP + H+ + Phosphate in the cytosol. ATP maintenance requirement (EC 3.6.1.15, 3.6.1.3, 3.6.1.5), spontaneous (no gene).

Nitrogen metabolism
- 3 Menaquinol 8 [cytosol] + 2 H+ [periplasm] + Nitrite [periplasm] => 3 Menaquinone 8 [cytosol] + 2 H2O [periplasm] + Ammonium [periplasm]. Nitrite Reductase (Menaquinole-8, periplasm), no gene assigned.

TCA cycle
- ATP + Bicarbonate + Pyruvate => ADP + H+ + Oxaloacetate + Phosphate in the cytosol. Pyruvate carboxylase (EC 6.4.1.1), encoded by WP_057807925.1.

Amino Acid Metabolism
- Glyceraldehyde 3-phosphate + L-Glutamine + Alpha-D-Ribose 5-phosphate => L-Glutamate + H+ + 3 H2O + Phosphate + Pyridoxal 5'-phosphate in the cytosol. Pyridoxal-5-phosphate synthase, no gene assigned.

Vitamins and Cofactor Biosynthesis
- D-4'-Phosphopantothenate + CTP + L-Cysteine => N-((R)-4-Phosphopantothenoyl)-L-cysteine + CDP + H+ + Phosphate in the cytosol. Phosphopantothenate-cysteine ligase (EC 6.3.2.5), encoded by WP_057806231.1.

Histidine metabolism
- ATP + Alpha-D-Ribose 5-phosphate <=> AMP + H+ + 5-Phospho-alpha-D-ribose 1-diphosphate in the cytosol. Phosphoribosylpyrophosphate synthetase (EC 2.7.6.1), encoded by WP_057805437.1.

Pyridoxine Metabolism
- 2 Hydrogen peroxide + Pyridoxamine => 2 H2O + Ammonium + 0.5 O2 + Pyridoxal in the cytosol. Pyridoxal oxidase (EC 1.4.3.5), no gene assigned.

Pentose and glucuronate interconversions
- H+ [extracellular space] + Ribitol [extracellular space] => H+ [cytosol] + Ribitol [cytosol]. Ribitol transport in via proton symporter, no gene assigned.
- NAD+ + Ribitol <=> H+ + NADH + D-Ribulose in the cytosol. Ribitol dehydrogenase (EC 1.1.1.56), encoded by WP_057805055.1.

Glycogen and sucrose metabolism
- H2O + Sucrose 6-phosphate => Phosphate + Sucrose in the cytosol. Sucrose-phosphate phosphatase (EC 3.1.3.24), no gene assigned.

Nucleotide interconversion
- DUMP + Reduced FMN + 5,10-Methylenetetrahydrofolate => DTMP + FMN + 5,6,7,8-Tetrahydrofolate in the cytosol. TMDSf (EC 2.1.1.45), no gene assigned.

Thiamine metabolism
- H2O + Thiamin => 4-Amino-5-hydroxymethyl-2-methylpyrimidine + 4-Methyl-5-(2-hydroxyethyl)-thiazole + H+ in the cytosol. Thiaminase (EC 3.5.99.2), no gene assigned.

Tryptophan metabolism
- 2-Oxoglutarate + L-Tryptophan <=> L-Glutamate + Indolepyruvate in the cytosol. Tryptophan transaminase (EC 2.6.1.27), encoded by WP_057805142.1 or AB3219_RS01900 [WP_057807966_1].

Aminosugar metabolism
- H2O + UDP-N-acetyl-D-glucosamine => N-Acetyl-D-mannosamine + H+ + UDP in the cytosol. UDP-N-acetyl-D-glucosamine 2-epimerase (Hydrolysis) (EC 5.1.3.7), encoded by WP_057807756.1.